O-Antigen nucleotide sugar biosynthesis - Serpentinimonas raichei
KEGG pathway cbaa00541
Organism: Serpentinimonas raichei (Prokaryotes > Bacteria > Betaproteobacteria > Serpentinimonas)
Derived from the reference map by orthology, which does not show that the pathway is active here.
Class: Metabolism > Glycan biosynthesis and metabolism

dTDP-L-Rha biosynthesis, Glc-1P => dTDP-L-Rha (module M00793, complete in this genome)
Step 1: D-Glucose 1-phosphate => dTDP-glucose. dTTP + D-Glucose 1-phosphate <=> Diphosphate + dTDP-glucose (R02328, EC 2.7.7.24). Catalysed by glucose-1-phosphate thymidylyltransferase: SRAA_0258.
Step 2: dTDP-glucose => dTDP-4-oxo-6-deoxy-D-glucose. dTDP-glucose <=> dTDP-4-oxo-6-deoxy-D-glucose + H2O (R06513, EC 4.2.1.46). Catalysed by dTDP-glucose 4,6-dehydratase: SRAA_0256.
Step 3: dTDP-4-oxo-6-deoxy-D-glucose <=> dTDP-4-dehydro-beta-L-rhamnose (R06514, EC 5.1.3.13). Catalysed by dTDP-4-dehydrorhamnose 3,5-epimerase: rfbC (SRAA_0259).
Step 4: dTDP-4-dehydro-beta-L-rhamnose => dTDP-L-rhamnose. dTDP-L-rhamnose + NADP+ <=> dTDP-4-dehydro-beta-L-rhamnose + NADPH + H+ (R02777, EC 1.1.1.133). Catalysed by dTDP-4-dehydrorhamnose reductase: SRAA_0257.

UDP-L-FucNAc biosynthesis, UDP-GlcNAc => UDP-L-FucNAc (module M00923, complete in this genome)
Step 1: UDP-N-acetyl-alpha-D-glucosamine => UDP-2-acetamido-2,6-dideoxy-beta-L-arabino-hexos-4-ulose. UDP-N-acetyl-alpha-D-glucosamine <=> UDP-2-acetamido-2,6-dideoxy-beta-L-arabino-hexos-4-ulose + H2O (R09697, EC 4.2.1.115). Catalysed by UDP-N-acetylglucosamine 4,6-dehydratase: SRAA_0134.
Step 2: UDP-2-acetamido-2,6-dideoxy-beta-L-arabino-hexos-4-ulose <=> UDP-2-acetamido-2,6-dideoxy-beta-L-lyxo-4-hexulose (R12553, EC 1.1.1.367). Catalysed by UDP-2-acetamido-2,6-beta-L-arabino-hexul-4-ose reductase: SRAA_0133.
Step 3: UDP-2-acetamido-2,6-dideoxy-beta-L-lyxo-4-hexulose => UDP-2-acetamido-2,6-dideoxy-beta-L-talose. UDP-2-acetamido-2,6-dideoxy-beta-L-lyxo-4-hexulose + NADPH + H+ <=> UDP-2-acetamido-2,6-dideoxy-beta-L-talose + NADP+ (R12552, EC 1.1.1.367). Catalysed by UDP-2-acetamido-2,6-beta-L-arabino-hexul-4-ose reductase: SRAA_0133.
Step 4: UDP-2-acetamido-2,6-dideoxy-beta-L-talose <=> UDP-N-acetyl-beta-L-fucosamine (R10676, EC 5.1.3.28). Catalysed by UDP-N-acetyl-L-fucosamine synthase: SRAA_0130.

CDP-Tyv biosynthesis, Glc-1P => CDP-Par => CDP-Tyv (module M01029, partly present)
Step 1: D-Glucose 1-phosphate <=> CDP-glucose. CTP + D-Glucose 1-phosphate <=> Diphosphate + CDP-glucose (R00956, EC 2.7.7.33). Catalysed by glucose-1-phosphate cytidylyltransferase: SRAA_0828.
Step 2: CDP-glucose => CDP-4-dehydro-6-deoxy-D-glucose. CDP-glucose <=> CDP-4-dehydro-6-deoxy-D-glucose + H2O (R02426, EC 4.2.1.45). Catalysed by CDP-glucose 4,6-dehydratase: SRAA_0827.
Step 3: CDP-4-dehydro-6-deoxy-D-glucose => CDP-4-dehydro-3,6-dideoxy-D-glucose. CDP-4-dehydro-3,6-dideoxy-D-glucose + NAD+ + H2O <=> CDP-4-dehydro-6-deoxy-D-glucose + NADH + H+ (R03391, EC 1.17.1.1). Catalysed by CDP-4-dehydro-6-deoxyglucose reductase, E3: SRAA_1527; CDP-4-dehydro-6-deoxyglucose reductase, E1: SRAA_0825. Alternatively: CDP-4-dehydro-3,6-dideoxy-D-glucose + NADP+ + H2O <=> CDP-4-dehydro-6-deoxy-D-glucose + NADPH + H+ (R03392, EC 1.17.1.1). Catalysed by CDP-4-dehydro-6-deoxyglucose reductase, E3: SRAA_1527; CDP-4-dehydro-6-deoxyglucose reductase, E1: SRAA_0825.
Step 4: CDP-4-dehydro-3,6-dideoxy-D-glucose => CDP-3,6-dideoxy-D-glucose. Reaction R04265. No gene is listed for this step.
Step 5: CDP-3,6-dideoxy-D-glucose <=> CDP-3,6-dideoxy-D-mannose. Reaction R04266. No gene is listed for this step.

Further reactions
UDP-N-acetyl-alpha-D-glucosamine => UDP-2-acetamido-4-dehydro-2,6-dideoxyglucose. UDP-N-acetyl-alpha-D-glucosamine <=> UDP-2-acetamido-4-dehydro-2,6-dideoxyglucose + H2O (R10266, EC 4.2.1.135). Catalysed by UDP-N-acetylglucosamine 4,6-dehydratase: capD (SRAA_0123).
dTDP-4-oxo-6-deoxy-D-glucose => dTDP-4-amino-4,6-dideoxy-D-galactose. dTDP-4-amino-4,6-dideoxy-D-galactose + 2-Oxoglutarate <=> dTDP-4-oxo-6-deoxy-D-glucose + L-Glutamate (R04438, EC 2.6.1.59). Catalysed by dTDP-4-amino-4,6-dideoxygalactose transaminase: rffA (SRAA_0137), rffA (SRAA_0809).
N-Acetyl-alpha-D-glucosamine 1-phosphate => UDP-N-acetyl-alpha-D-glucosamine. UTP + N-Acetyl-alpha-D-glucosamine 1-phosphate <=> Diphosphate + UDP-N-acetyl-alpha-D-glucosamine (R00416, EC 2.7.7.23). Catalysed by bifunctional UDP-N-acetylglucosamine pyrophosphorylase / glucosamine-1-phosphate N-acetyltransferase: SRAA_0108.

Other genes on the map
SRAA_0567: phosphomannomutase [K01840; EC 5.4.2.8]

Modules complete in this genome
CMP-KDO biosynthesis, ribulose-5P => CMP-KDO (M00063)
dTDP-L-Rha biosynthesis, Glc-1P => dTDP-L-Rha (M00793)
UDP-L-FucNAc biosynthesis, UDP-GlcNAc => UDP-L-FucNAc (M00923)
